Organism: Harpegnathos saltator. Proteins placed by automatic annotation (unreviewed entries).

Sub-pathway: dimethylallyl diphosphate from isopentenyl diphosphate
Step 1 of 1: isopentenyl-diphosphate Delta-isomerase (EC 5.3.3.2). Genes: EAI_04034 (E2B339)
  isopentenyl diphosphate = dimethylallyl diphosphate [RHEA:23284]

Pathway: dimethylallyl diphosphate biosynthesis (isoprenoid biosynthesis) in Harpegnathos saltator.
